Galactose metabolism - Paraburkholderia largidicola
KEGG pathway plad00052
Organism: Paraburkholderia largidicola (Prokaryotes > Bacteria > Betaproteobacteria > Paraburkholderia)
The steps and any description are KEGG's general ones. This genome's genes are matched to them by orthology.
Only part of this genome's gene assignments is listed here.
Class: Metabolism > Carbohydrate metabolism

Reactions
- 2-Dehydro-3-deoxy-D-galactonate => 2-Dehydro-3-deoxy-6-phospho-D-galactonate. ATP + 2-Dehydro-3-deoxy-D-galactonate <=> ADP + 2-Dehydro-3-deoxy-6-phospho-D-galactonate (R03387, EC 2.7.1.58). Catalysed by 2-dehydro-3-deoxygalactonokinase: dgoK (PPGU16_27620).
- alpha-D-Glucose <=> alpha-D-Glucose 6-phosphate. ATP + alpha-D-Glucose <=> ADP + alpha-D-Glucose 6-phosphate (R01786, EC 2.7.1.2). Catalysed by glucokinase: glk (PPGU16_06860).
- alpha-D-Galactosyl-(1->3)-1D-myo-inositol <=> D-Galactose + myo-Inositol. alpha-D-Galactosyl-(1->3)-1D-myo-inositol + H2O <=> myo-Inositol + D-Galactose (R01194, EC 3.2.1.22). Catalysed by alpha-galactosidase: agaL2 (PPGU16_59780).
- Raffinose => Sucrose. Raffinose + H2O <=> D-Galactose + Sucrose (R01103, EC 3.2.1.22). Catalysed by alpha-galactosidase: agaL2.
- Sucrose => D-Glucose + D-Fructose. Sucrose + H2O <=> D-Fructose + D-Glucose (R00801, EC 3.2.1.20). Catalysed by alpha-glucosidase: PPGU16_35420.
- Melibiose => D-Galactose + D-Glucose. Melibiose + H2O <=> D-Galactose + D-Glucose (R01101, EC 3.2.1.22). Catalysed by alpha-galactosidase: agaL2.
- Stachyose => D-Galactose + Raffinose. Stachyose + H2O <=> Raffinose + D-Galactose (R03634, EC 3.2.1.22). Catalysed by alpha-galactosidase: agaL2.
- D-Gal alpha 1->6D-Gal alpha 1->6D-Glucose => Melibiose + D-Galactose. D-Gal alpha 1->6D-Gal alpha 1->6D-Glucose + H2O <=> D-Galactose + Melibiose (R05549, EC 3.2.1.22). Catalysed by alpha-galactosidase: agaL2.
- D-Glucose 1-phosphate <=> UDP-glucose. UTP + D-Glucose 1-phosphate <=> Diphosphate + UDP-glucose (R00289, EC 2.7.7.9). Catalysed by UTP--glucose-1-phosphate uridylyltransferase: galU (PPGU16_10090), gtaB (PPGU16_15160), galU-1 (PPGU16_26200).
- D-Glucose 1-phosphate <=> alpha-D-Glucose 6-phosphate (R00959, EC 5.4.2.2). Catalysed by phosphomannomutase / phosphoglucomutase: pgm (PPGU16_24640).
- 3-beta-D-Galactosyl-sn-glycerol <=> Glycerol + D-Galactose. 3-beta-D-Galactosyl-sn-glycerol + H2O <=> D-Galactose + Glycerol (R01104, EC 3.2.1.22). Catalysed by alpha-galactosidase: agaL2.
- Epimelibiose <=> D-Mannose + D-Galactose. Epimelibiose + H2O <=> D-Mannose + D-Galactose (R01329, EC 3.2.1.22). Catalysed by alpha-galactosidase: agaL2.
- Melibiitol <=> D-Sorbitol + D-Galactose. Melibiitol + H2O <=> D-Sorbitol + D-Galactose (R02926, EC 3.2.1.22). Catalysed by alpha-galactosidase: agaL2.

Modules complete in this genome
- Galactonate degradation, De Ley-Doudoroff pathway, galactonate => glycerate-3P (M00552)
